Prostaglandin biosynthesis in Haliaeetus albicilla

Class: Lipid metabolism. Proteins placed by automatic annotation (unreviewed entries).

Member. Genes: Ptgs1 (HALALB_R06716, A0A7K7N7U5)
  (9Z,12Z)-octadecadienoate + AH2 + O2 = (13S)-hydroxy-(9Z,11E)-octadecadienoate + A + H2O [RHEA:75451]
  (9Z,12Z)-octadecadienoate + AH2 + O2 = (13R)-hydroxy-(9Z,11E)-octadecadienoate + A + H2O [RHEA:75455]
  (9Z,12Z)-octadecadienoate + AH2 + O2 = (9R)-hydroxy-(10E,12Z)-octadecadienoate + A + H2O [RHEA:75447]
  (9Z,12Z)-octadecadienoate + AH2 + O2 = (9S)-hydroxy-(10E,12Z)-octadecadienoate + A + H2O [RHEA:75459]
